Flavonoid biosynthesis in Catharanthus roseus

Class: Secondary metabolite biosynthesis. Proteins placed by automatic annotation (unreviewed entries).

Other members. Genes: CHI (F4ZZA2)
